Organism: Spirodela polyrhiza
Source: MapMan bin assignment (PLAZA 5.0)

Class XI (5):
Spipo15G0047600, Spipo1G0016400, Spipo20G0038100, Spipo21G0021700, Spipo2G0011900

Class VIII (3):
Spipo1G0043600, Spipo0G0072800, Spipo16G0032400

Receptor (2):
Spipo24G0019900, Spipo15G0029100

Adaptor (3):
Spipo11G0040800, Spipo1G0126200, Spipo8G0014600

Adaptor (2):
Spipo17G0043700, Spipo5G0029100

MapMan bin: Cytoskeleton organisation > microfilament network > myosin microfilament-based motor protein activities
Identifier: 20.2.4
Parent bin: Cytoskeleton organisation > microfilament network
Child terms with annotated genes: Cytoskeleton organisation > microfilament network > myosin microfilament-based motor protein activities > class XI myosin (5); Cytoskeleton organisation > microfilament network > myosin microfilament-based motor protein activities > class VIII myosin (3); Cytoskeleton organisation > microfilament network > myosin microfilament-based motor protein activities > myosin receptor (MyoB) (2); Cytoskeleton organisation > microfilament network > myosin microfilament-based motor protein activities > myosin adaptor protein (MadA) (3); Cytoskeleton organisation > microfilament network > myosin microfilament-based motor protein activities > myosin adaptor protein (MadB) (2)
